L-valine biosynthesis in Xylanimonas allomyrinae

Class: Amino-acid biosynthesis. Proteins placed by automatic annotation (unreviewed entries).

Sub-pathway: L-valine from pyruvate
Step 1 of 4: acetolactate synthase (EC 2.2.1.6). Genes: ilvN (ET495_07765, A0A4P6EKM7), ET495_07770 (A0A4P6ELA7)
  2 pyruvate + H(+) = (2S)-2-acetolactate + CO2 [RHEA:25249]
Step 2 of 4: ketol-acid reductoisomerase (NADP(+)) (EC 1.1.1.86); ketol-acid reductoisomerase [NAD(P)(+)] (EC 1.1.1.383). Genes: ilvC (ET495_07760, A0A4P6EN75)
  (2R)-2,3-dihydroxy-3-methylbutanoate + NADP(+) = (2S)-2-acetolactate + NADPH + H(+) [RHEA:22068]
  (2R,3R)-2,3-dihydroxy-3-methylpentanoate + NADP(+) = (S)-2-ethyl-2-hydroxy-3-oxobutanoate + NADPH + H(+) [RHEA:13493]
Step 3 of 4: dihydroxy-acid dehydratase (EC 4.2.1.9). Genes: ilvD (ET495_07790, A0A4P6EYM0)
  (2R)-2,3-dihydroxy-3-methylbutanoate = 3-methyl-2-oxobutanoate + H2O [RHEA:24809]
  (2R,3R)-2,3-dihydroxy-3-methylpentanoate = (S)-3-methyl-2-oxopentanoate + H2O [RHEA:27694]
Step 4 of 4: branched-chain-amino-acid transaminase (EC 2.6.1.42). Genes: ET495_07750 (A0A4V0YE67)
  L-leucine + 2-oxoglutarate = 4-methyl-2-oxopentanoate + L-glutamate [RHEA:18321]
  L-isoleucine + 2-oxoglutarate = (S)-3-methyl-2-oxopentanoate + L-glutamate [RHEA:24801]
  L-valine + 2-oxoglutarate = 3-methyl-2-oxobutanoate + L-glutamate [RHEA:24813]
